Organism: Polaribacter gangjinensis. Proteins placed by automatic annotation (unreviewed entries).

Sub-pathway: N-formimidoyl-L-glutamate from L-histidine
Step 1 of 3: histidine ammonia-lyase (EC 4.3.1.3). Genes: BTO13_05530 (A0A2S7WAT7)
  L-histidine = trans-urocanate + NH4(+) [RHEA:21232]

Pathway: L-histidine degradation into L-glutamate (amino-acid degradation) in Polaribacter gangjinensis.
